Threonine degradation

Organism: Vicia faba var. faba
Source: Plant Reactome R-VFA-1119271; GO: L-threonine catabolic process (GO:0006567)

Inferred computationally, by protein orthology, from the curated rice pathway; names of forms and residue numbers follow that pathway's proteins.

Part of: Amino acid catabolism

Steps (the source gives no order):

Reaction 1: Methylglyoxal formation from amino acetone
Reaction: aminoacetone [cytosol] + H2O + O2 [cytosol] → NH3 [cytosol] + H2O2 [cytosol] + MGXL [cytosol]
Catalyst: Homologues of Amine oxidase [cytosol], primary methylamine oxidase activity (EC 1.4.3.21)
Where:
  MGXL = methylglyoxal
  Homologues of Amine oxidase = any of Vfaba.Hedin2.R1.3g146280, Vfaba.Hedin2.R1.4g186200, Vfaba.Hedin2.R1.4g186640, Vfaba.Hedin2.R1.3g146240

Reaction 2: Threonine to glycine formation
Reaction: L-Thr → Gly + CH3CHO
Location: cytosol
Catalyst: Homologues of Threonine aldolase, L-allo-threonine aldolase activity (EC 4.1.2.49)
Where:
  L-Thr = L-threonine zwitterion
  Gly = glycine zwitterion
  CH3CHO = acetaldehyde
  Homologues of Threonine aldolase = any of Vfaba.Hedin2.R1.Ung106760, Vfaba.Hedin2.R1.3g079960, Vfaba.Hedin2.R1.3g079880

Genes (7): Vfaba.Hedin2.R1.3g079880, Vfaba.Hedin2.R1.3g079960, Vfaba.Hedin2.R1.3g146240, Vfaba.Hedin2.R1.3g146280, Vfaba.Hedin2.R1.4g186200, Vfaba.Hedin2.R1.4g186640, Vfaba.Hedin2.R1.Ung106760